# RNA degradation - Magnetospirillum gryphiswaldense MSR-1
KEGG pathway mgry03018
Organism: Magnetospirillum gryphiswaldense MSR-1 (Prokaryotes > Bacteria > Alphaproteobacteria > Magnetospirillum)
Genes are placed on KEGG's reference pathway by orthology. The organism may not use every step.
Class: Genetic Information Processing > Folding, sorting and degradation

The correct processing, quality control and turnover of cellular RNA molecules are critical to many aspects in the expression of genetic information. In eukaryotes, two major pathways of mRNA decay exist and both pathways are initiated by poly(A) shortening of the mRNA. In the 5' to 3' pathway, this is followed by decapping which then permits the 5' to 3' exonucleolytic degradation of transcripts. In the 3' to 5' pathway, the exosome, a large multisubunit complex, plays a key role. The exosome exists in archaeal cells, too. In bacteria, endoribonuclease E, a key enzyme involved in RNA decay and processing, organizes a protein complex called degradosome. RNase E or R interacts with the phosphate-dependent exoribonuclease polynucleotide phosphorylase, DEAD-box helicases, and additional factors in the RNA-degrading complex.

## Genes
* rppH (MSR1_34880): RNA pyrophosphohydrolase [K08311; EC 3.6.1.-]
* rne (MSR1_07260): Ribonuclease E [K08300; EC 3.1.26.12]
* eno (MSR1_12970): Enolase [K01689; EC 4.2.1.11]
* pnp (MSR1_27860): Polyribonucleotide nucleotidyltransferase [K00962; EC 2.7.7.8]
* rhlE_2 (MSR1_21780): ATP-dependent RNA helicase RhlE [K11927; EC 5.6.2.7]
* rnr (MSR1_19180): Ribonuclease R [K12573; EC 3.1.13.1]
* dbpA (MSR1_28300): ATP-dependent RNA helicase DbpA [K05592; EC 5.6.2.7]
* recQ (MSR1_16600): ATP-dependent DNA helicase RecQ [K03654; EC 5.6.2.4]
* MSR1_30430: hypothetical protein [K03628]
* rnjA (MSR1_09560): Ribonuclease J 1 [K12574; EC 3.1.-.-]
* dnaK_2 (MSR1_34580): Chaperone protein DnaK [K04043]
* groL5 (MSR1_36650): 60 kDa chaperonin 5 [K04077; EC 5.6.1.7]
* hfq (MSR1_11170): RNA-binding protein Hfq [K03666]
* ppk (MSR1_18160): Polyphosphate kinase [K00937; EC 2.7.4.1]
* MSR1_12700: Polyphosphate kinase 2 (PPK2) [K22468; EC 2.7.4.34]
* cca (MSR1_22270): CCA-adding enzyme [K00970; EC 2.7.7.19]
